L-proline degradation into L-glutamate in Phreatobacter stygius

Class: Amino-acid degradation. Proteins placed by automatic annotation (unreviewed entries).

Sub-pathway: L-glutamate from L-proline
Step 2 of 2: L-glutamate gamma-semialdehyde dehydrogenase (EC 1.2.1.88); proline dehydrogenase (EC 1.5.5.2). Genes: putA (E8M01_07575, A0A4D7B3E0)
  L-glutamate 5-semialdehyde + NAD(+) + H2O = L-glutamate + NADH + 2 H(+) [RHEA:30235]
  L-proline + a quinone = (S)-1-pyrroline-5-carboxylate + a quinol + H(+) [RHEA:23784]
